Tryptophan metabolism in unclassified Coriobacteriia (metagenomic species pangenome msp_0666)
Subsystem of Gut microbiome atlas model msp_0666, a genome-scale metabolic model of unclassified Coriobacteriia (metagenomic species pangenome msp_0666). It holds 5 reactions.
The model file names no subsystems; reactions are grouped by the subsystem or pathway that their identifiers have in BiGG, VMH, KEGG or MetaCyc, so a group may be only a fragment of its pathway.

1. L-Tryptophan:oxygen 2-oxidoreductase(decarboxylating), EC 1.13.12.3
   O2 + L-Tryptophan -> H2O + CO2 + Indole-3-acetamide  (cytosol)

2. Indole-3-acetamide amidohydrolase, EC 3.5.1.4
   H2O + Indole-3-acetamide -> NH3 + Indoleacetate  (cytosol)

3. 3-Indoleacetonitrile aminohydrolase, EC 3.5.5.1
   2 H2O + 3-Indoleacetonitrile <-> NH3 + Indoleacetate  (cytosol)

4. Indole-3-acetaldehyde:NAD+ oxidoreductase, EC 1.2.1.3
   H2O + NAD + Indoleacetaldehyde -> NADH + 2 H+ + Indoleacetate  (cytosol)

5. 5-Hydroxyindoleacetaldehyde:NAD+ oxidoreductase, EC 1.2.1.3
   H2O + NAD + 5-Hydroxyindoleacetaldehyde -> NADH + 2 H+ + 5-Hydroxyindoleacetate  (cytosol)